One subsystem of 16bestgem Dictyota dichotoma MALE, a genome-scale metabolic model of Dictyota dichotoma: 5 reactions and 7 genes.

reaction | equation | compartment | EC | gene rule | PMID
Carbon-dioxide:L-glutamine amido-ligase (ADP-forming, | 2 ATP + L-glutamine + hydrogencarbonate + H2O => L-glutamate + carbamoyl phosphate + 2 ADP + phosphate + 2 H+ | cytosol | - | (D_dichotoma_M_contig1810_5361_1) or (D_dichotoma_M_contig484_14965_1) or (D_dichotoma_M_contig760_18456_1) or (D_dichotoma_M_contig2258_7562_1) or (D_dichotoma_M_contig664_17575_1) | -
Carbamoyl-phosphate:L-aspartate carbamoyltransferase | L-aspartate + carbamoyl phosphate <=> H+ + N-carbamoyl-L-aspartate + phosphate | cytosol | - | (D_dichotoma_M_contig1810_5361_1) or (D_dichotoma_M_contig760_18456_1) or (D_dichotoma_M_contig664_17575_1) | -
(S)-Dihydroorotate amidohydrolase | (S)-dihydroorotate + H2O <=> H+ + N-carbamoyl-L-aspartate | cytosol | - | (D_dichotoma_M_contig760_18456_1) or (D_dichotoma_M_contig1810_5361_1) or (D_dichotoma_M_contig2723_9416_1) or (D_dichotoma_M_contig664_17575_1) | -
Orotidine-5'-phosphate:pyrophosphate phosphoribosyltransferase | orotidine 5'-phosphate + diphosphate <=> 5-phospho-α-D-ribose 1-diphosphate + orotate | cytosol | - | D_dichotoma_M_contig2396_8167_1 | -
Orotidine-5'-phosphate carboxy-lyase | H+ + orotidine 5'-phosphate => CO2 + UMP | cytosol | - | D_dichotoma_M_contig2396_8167_1 | -

Genes: D_dichotoma_M_contig1810_5361_1, D_dichotoma_M_contig760_18456_1, D_dichotoma_M_contig664_17575_1, D_dichotoma_M_contig484_14965_1, D_dichotoma_M_contig2258_7562_1, D_dichotoma_M_contig2723_9416_1, D_dichotoma_M_contig2396_8167_1

Subsystem: UMP biosynthesis II